Insulin signaling pathway - Saimiri boliviensis boliviensis (Bolivian squirrel monkey)
KEGG pathway sbq04910
Organism: Saimiri boliviensis boliviensis (Bolivian squirrel monkey) (Eukaryotes > Animals > Mammals > Primates)
Projected from a reference pathway through KEGG orthologs, so not all of it need apply to this organism.
Class: Organismal Systems > Endocrine system

Insulin binding to its receptor results in the tyrosine phosphorylation of insulin receptor substrates (IRS) by the insulin receptor tyrosine kinase (INSR). This allows association of IRSs with the regulatory subunit of phosphoinositide 3-kinase (PI3K). PI3K activates 3-phosphoinositide-dependent protein kinase 1 (PDK1), which activates Akt, a serine kinase. Akt in turn deactivates glycogen synthase kinase 3 (GSK-3), leading to activation of glycogen synthase (GYS) and thus glycogen synthesis. Activation of Akt also results in the translocation of GLUT4 vesicles from their intracellular pool to the plasma membrane, where they allow uptake of glucose into the cell. Akt also leads to mTOR-mediated activation of protein synthesis by eIF4 and p70S6K. The translocation of GLUT4 protein is also elicited through the CAP/Cbl/TC10 pathway, once Cbl is phosphorylated by INSR. Other signal transduction proteins interact with IRS including GRB2. GRB2 is part of the cascade including SOS, RAS, RAF and MEK that leads to activation of mitogen-activated protein kinase (MAPK) and mitogenic responses in the form of gene transcription. SHC is another substrate of INSR. When tyrosine phosphorylated, SHC associates with GRB2 and can thus activate the RAS/MAPK pathway independently of IRS-1.

Interactions and regulation (reference wiring, genes placed by orthology):
- Key: -> activation, -| inhibition, => induced expression, =| repressed expression, --- binding, -+- dissociation, ..> indirect effect, -/- lost interaction, ... state change.
- SORBS1 --- FLOT1/FLOT2
- RAPGEF1 --- CBL/CBLB
- RAPGEF1 -> RHOQ
- CRK/CRKL -> RHOQ
- EXOC7 --- RHOQ
- EXOC7 ..> SLC2A4
- SLC2A4 is linked to D-Glucose (relation type not given)
- TRIP10 --- RHOQ
- TRIP10 ..> SLC2A4
- SOCS1 group (SOCS1, SOCS2, SOCS3, SOCS4) -| INSR (dephosphorylation)
- INSR -> 101032970 [SH2B]; CBL/CBLB; SHC1 group (SHC1, SHC2, SHC3, SHC4, 101047748 [SHC1]); IRS1/IRS2/IRS4 (phosphorylation)
- 101032970 [SH2B] -> CBL/CBLB (inhibition)
- IRS1/IRS2/IRS4 -> GRB2; PIK3CB group (PIK3CB, PIK3CA, PIK3CD, PIK3R1, PIK3R2, PIK3R3)
- PIK3CB group -> PRKCZ/PRKCI; PDPK1; the complex of RPTOR + MTOR via Phosphatidylinositol-3,4,5-trisphosphate
- PRKCZ/PRKCI -> SLC2A4 (indirect effect)
- PRKCZ/PRKCI ..> SREBF1
- SREBF1 -> ACACA/ACACB; FASN; PKLR; HK3 group (HK3, HK1, HK2, HKDC1, GCK) (indirect effect)
- PDPK1 -> AKT1/AKT2/AKT3; RPS6KB2/RPS6KB1 (phosphorylation)
- PDPK1 -> PRKCZ/PRKCI (phosphorylation)
- AKT1/AKT2/AKT3 -> PDE3B; the complex of RPTOR + MTOR (phosphorylation)
- AKT1/AKT2/AKT3 -| FOXO1; GSK3B; BAD; TSC2 (phosphorylation)
- AKT1/AKT2/AKT3 ..> PPP1CB group (PPP1CB, PPP1CA, PPP1CC, PPP1R3C, PPP1R3E, PPP1R3A, PPP1R3D, PPP1R3B, PPP1R3F, 101030626 [PPP1C]); SLC2A4
- GSK3B -| GYS2/GYS1 (phosphorylation)
- GYS2/GYS1 -> Starch
- FOXO1 -+- PPARGC1A
- FOXO1 => G6PC2/G6PC/G6PC3; FBP2/FBP1; PCK2/PCK1
- PPP1CB group -| PHKG2 group (PHKG2, PHKG1, CALM3, CALML4, CALML3, CALML5, CALML6, CALM2, CALM1, PHKA1, PHKB, PHKA2, 101031785 [CALM]) (dephosphorylation)
- PPP1CB group -> GYS2/GYS1 (dephosphorylation)
- PHKG2 group -> PYGB/PYGL/PYGM (phosphorylation)
- PYGB/PYGL/PYGM -| Starch
- PDE3B -| 3',5'-Cyclic AMP
- 3',5'-Cyclic AMP -> PRKACA group (PRKACA, PRKACG, PRKACB, PRKAR1A, PRKAR1B, PRKAR2A, PRKAR2B, 101034152 [PKA], 101041035 [PRKAR])
- PRKACA group -> LIPE (phosphorylation)
- the complex of RPTOR + MTOR -> RPS6KB2/RPS6KB1 (phosphorylation)
- the complex of RPTOR + MTOR -| EIF4EBP1/101030055 [EIF4EBP1] (phosphorylation)
- EIF4EBP1/101030055 [EIF4EBP1] -| EIF4E1B/EIF4E/EIF4E2
- RPS6KB2/RPS6KB1 -> RPS6
- GRB2 -> SOS1/SOS2
- SOS1/SOS2 -> HRAS/KRAS/NRAS
- HRAS/KRAS/NRAS -> BRAF/RAF1/ARAF
- BRAF/RAF1/ARAF -> MAP2K1/MAP2K2 (phosphorylation)
- MAP2K1/MAP2K2 -> MAPK3/MAPK1 (phosphorylation)
- MAPK3/MAPK1 -> MKNK1/MKNK2; ELK1 (phosphorylation)
- MKNK1/MKNK2 -> EIF4E1B/EIF4E/EIF4E2 (phosphorylation)
- SHC1 group -> GRB2
- PTPN1 -| INSR; IRS1/IRS2/IRS4 (dephosphorylation)
- INPPL1 -| Phosphatidylinositol-3,4,5-trisphosphate
- INPP5A -| Phosphatidylinositol-3,4,5-trisphosphate
- PRKAA1 group (PRKAA1, PRKAA2, PRKAB1, PRKAB2, PRKAG3, PRKAG2, PRKAG1) -| ACACA/ACACB (phosphorylation)
- INS -> INSR
- MAPK9/MAPK8/MAPK10 -| IRS1/IRS2/IRS4 (phosphorylation)
- IKBKB -| IRS1/IRS2/IRS4 (phosphorylation)
- PTPRF -| INSR; IRS1/IRS2/IRS4 (dephosphorylation)
- PTPRF ..> SHC1 group

Genes:
- PCK2 (101027719): phosphoenolpyruvate carboxykinase [GTP], mitochondrial [K01596; EC 4.1.1.32]
- MAPK9 (101027742): mitogen-activated protein kinase 9 isoform X4 [K04440; EC 2.7.11.24]
- PPP1R3C (101027923): protein phosphatase 1 regulatory subunit 3C [K07189]
- GCK (101027980): glucokinase isoform X1 [K12407; EC 2.7.1.2]
- PIK3CB (101027982): phosphatidylinositol 4,5-bisphosphate 3-kinase catalytic subunit beta isoform isoform X1 [K00922; EC 2.7.1.153]
- TSC1 (101028002): hamartin isoform X1 [K07206]
- FBP2 (101028234): fructose-1,6-bisphosphatase isozyme 2 [K03841; EC 3.1.3.11]
- PPP1R3E (101028256): LOW QUALITY PROTEIN: protein phosphatase 1 regulatory subunit 3E [K07189]
- FBP1 (101028557): fructose-1,6-bisphosphatase 1 [K03841; EC 3.1.3.11]
- PRKAG3 (101028682): 5'-AMP-activated protein kinase subunit gamma-3 isoform X1 [K07200]
- SHC3 (101028764): SHC-transforming protein 3 [K17448]
- INSR (101028986): insulin receptor isoform X3 [K04527; EC 2.7.10.1]
- PRKAB1 (101029046): 5'-AMP-activated protein kinase subunit beta-1 [K07199]
- SREBF1 (101029259): sterol regulatory element-binding protein 1 isoform X1 [K07197]
- CRK (101029260): adapter molecule crk [K04438]
- HK3 (101029285): hexokinase-3 [K00844; EC 2.7.1.1]
- EIF4EBP1 (101029508): eukaryotic translation initiation factor 4E-binding protein 1 [K07205]
- PIK3CA (101029768): phosphatidylinositol 4,5-bisphosphate 3-kinase catalytic subunit alpha isoform [K00922; EC 2.7.1.153]
- INPPL1 (101029956): LOW QUALITY PROTEIN: phosphatidylinositol 3,4,5-trisphosphate 5-phosphatase 2 [K15909; EC 3.1.3.86]
- CALM3 (101029957): calmodulin [K02183]
- 101030055: eukaryotic translation initiation factor 4E binding protein 1 [K07205]
- 101030626: serine/threonine-protein phosphatase PP1-alpha catalytic subunit [K06269; EC 3.1.3.16]
- PRKAA1 (101030830): 5'-AMP-activated protein kinase catalytic subunit alpha-1 isoform X2 [K07198; EC 2.7.11.31]
- TSC2 (101031475): tuberin isoform X5 [K07207]
- EIF4E1B (101031713): eukaryotic translation initiation factor 4E type 1B [K03259]
- 101031785: calmodulin-alpha-like [K02183]
- PRKAR1A (101031797): cAMP-dependent protein kinase type I-alpha regulatory subunit [K04739]
- ACACA (101031989): acetyl-CoA carboxylase 1 isoform X1 [K11262; EC 6.4.1.2, 6.3.4.14, 2.1.3.15]
- PYGB (101032178): glycogen phosphorylase, brain form [K00688; EC 2.4.1.1]
- G6PC2 (101032250): glucose-6-phosphatase 2 [K01084; EC 3.1.3.9]
- PIK3R1 (101032496): phosphatidylinositol 3-kinase regulatory subunit alpha isoform X1 [K02649]
- PDPK1 (101032521): 3-phosphoinositide-dependent protein kinase 1 [K06276; EC 2.7.11.1]
- SHC4 (101032627): SHC-transforming protein 4 [K17449]
- SLC2A4 (101032629): solute carrier family 2, facilitated glucose transporter member 4 [K07191]
- 101032970: SH2B adapter protein 2 [K07193]
- PRKAA2 (101033212): 5'-AMP-activated protein kinase catalytic subunit alpha-2 [K07198; EC 2.7.11.31]
- PIK3R2 (101033359): phosphatidylinositol 3-kinase regulatory subunit beta [K02649]
- RPS6KB2 (101033758): ribosomal protein S6 kinase beta-2 isoform X1 [K04688; EC 2.7.11.1]
- G6PC (101033884): glucose-6-phosphatase isoform X1 [K01084; EC 3.1.3.9]
- PRKAR1B (101033992): cAMP-dependent protein kinase type I-beta regulatory subunit [K04739]
- 101034152: cAMP-dependent protein kinase catalytic subunit gamma-like [K04345; EC 2.7.11.11]
- FLOT1 (101034411): flotillin-1 isoform X1 [K07192]
- SOCS4 (101034850): suppressor of cytokine signaling 4 [K04697]
- AKT1 (101034861): RAC-alpha serine/threonine-protein kinase [K04456; EC 2.7.11.1]
- EXOC7 (101035165): exocyst complex component 7 [K07195]
- IRS4 (101035392): insulin receptor substrate 4 [K17446]
- PCK1 (101035593): phosphoenolpyruvate carboxykinase, cytosolic [GTP] isoform X2 [K01596; EC 4.1.1.32]
- PPP1R3F (101035738): protein phosphatase 1 regulatory subunit 3F [K17453]
- CBLB (101035841): E3 ubiquitin-protein ligase CBL-B isoform X1 [K22517; EC 2.3.2.27]
- IRS1 (101035868): insulin receptor substrate 1 [K16172]
- MAP2K2 (101036151): dual specificity mitogen-activated protein kinase kinase 2 [K04369; EC 2.7.12.2]
- CALML4 (101036413): LOW QUALITY PROTEIN: calmodulin-like protein 4 [K02183]
- PRKACA (101036705): cAMP-dependent protein kinase catalytic subunit alpha isoform X1 [K04345; EC 2.7.11.11]
- G6PC3 (101036723): glucose-6-phosphatase 3 [K01084; EC 3.1.3.9]
- NRAS (101036877): GTPase NRas [K07828]
- SOS1 (101036943): son of sevenless homolog 1 [K03099]
- INPP5A (101037105): type I inositol 1,4,5-trisphosphate 5-phosphatase [K01106; EC 3.1.3.56]
- ACACB (101037726): acetyl-CoA carboxylase 2 [K01946; EC 6.4.1.2, 6.3.4.14, 2.1.3.15]
- PRKCI (101037993): protein kinase C iota type [K06069; EC 2.7.11.13]
- INS (101038116): insulin [K04526]
- RPS6KB1 (101038541): ribosomal protein S6 kinase beta-1 isoform X1 [K04688; EC 2.7.11.1]
- MAPK3 (101038546): mitogen-activated protein kinase 3 [K04371; EC 2.7.11.24]
- IRS2 (101038649): insulin receptor substrate 2 [K07187]
- GRB2 (101038666): growth factor receptor-bound protein 2 [K04364]
- SORBS1 (101038807): sorbin and SH3 domain-containing protein 1 isoform X1 [K06086]
- RPS6 (101038852): 40S ribosomal protein S6 [K02991]
- SHC1 (101038895): SHC-transforming protein 1 [K06279]
- MAPK8 (101039160): mitogen-activated protein kinase 8 isoform X1 [K04440; EC 2.7.11.24]
- CALML3 (101039332): calmodulin-like protein 3 [K02183]
- PHKA1 (101039573): phosphorylase b kinase regulatory subunit alpha, skeletal muscle isoform isoform X2 [K07190]
- RPTOR (101039601): regulatory-associated protein of mTOR [K07204]
- CALML5 (101039863): calmodulin-like protein 5 [K02183]
- PRKCZ (101039978): protein kinase C zeta type isoform X4 [K18952; EC 2.7.11.13]
- MAP2K1 (101040361): dual specificity mitogen-activated protein kinase kinase 1 [K04368; EC 2.7.12.2]
- SOCS2 (101040467): suppressor of cytokine signaling 2 [K04695]
- PKLR (101040510): pyruvate kinase PKLR [K12406; EC 2.7.1.40]
- AKT2 (101040766): RAC-beta serine/threonine-protein kinase isoform X1 [K04456; EC 2.7.11.1]
- GYS2 (101040983): glycogen [starch] synthase, liver [K00693; EC 2.4.1.11]
- 101041035: cAMP-dependent protein kinase regulator [K04739]
- CALML6 (101041174): calmodulin-like protein 6 isoform X2 [K02183]
- PRKAG2 (101042380): 5'-AMP-activated protein kinase subunit gamma-2 [K07200]
- PPP1R3A (101042521): protein phosphatase 1 regulatory subunit 3A isoform X1 [K07189]
- PTPRF (101042719): receptor-type tyrosine-protein phosphatase F isoform X1 [K05695; EC 3.1.3.48]
- MAPK1 (101043202): mitogen-activated protein kinase 1 [K04371; EC 2.7.11.24]
- EIF4E (101043550): eukaryotic translation initiation factor 4E [K03259]
- ARAF (101043605): serine/threonine-protein kinase A-Raf [K08845; EC 2.7.11.1]
- PRKACG (101043989): cAMP-dependent protein kinase catalytic subunit gamma isoform X1 [K04345; EC 2.7.11.11]
- PYGL (101044400): glycogen phosphorylase, liver form [K00688; EC 2.4.1.1]
- PRKAG1 (101044457): 5'-AMP-activated protein kinase subunit gamma-1 [K07200]
- PPP1R3D (101044739): protein phosphatase 1 regulatory subunit 3D [K07189]
- MKNK1 (101044769): MAP kinase-interacting serine/threonine-protein kinase 1 isoform X2 [K04372; EC 2.7.11.1]
- ELK1 (101045005): ETS domain-containing protein Elk-1 [K04375]
- FASN (101045175): fatty acid synthase [K00665; EC 2.3.1.85]
- AKT3 (101045714): RAC-gamma serine/threonine-protein kinase isoform X1 [K04456; EC 2.7.11.1]
- PHKG2 (101045885): phosphorylase b kinase gamma catalytic chain, liver/testis isoform [K00871; EC 2.7.11.19]
- PTPN1 (101045896): tyrosine-protein phosphatase non-receptor type 1 [K05696; EC 3.1.3.48]
- PRKAR2A (101046297): cAMP-dependent protein kinase type II-alpha regulatory subunit [K04739]
- PRKAR2B (101046367): cAMP-dependent protein kinase type II-beta regulatory subunit [K04739]
- SOS2 (101046427): son of sevenless homolog 2 [K03099]
- PPARGC1A (101046514): peroxisome proliferator-activated receptor gamma coactivator 1-alpha isoform X2 [K07202]
- SOCS3 (101046533): suppressor of cytokine signaling 3 [K04696]
- PDE3B (101046670): cGMP-inhibited 3',5'-cyclic phosphodiesterase B [K13296; EC 3.1.4.17]
- PPP1R3B (101046723): protein phosphatase 1 regulatory subunit 3B [K07189]
- KRAS (101047035): GTPase KRas isoform X1 [K07827]
- HK1 (101047051): hexokinase-1 [K00844; EC 2.7.1.1]
- MTOR (101047083): serine/threonine-protein kinase mTOR [K07203; EC 2.7.11.1]
- PRKACB (101047300): cAMP-dependent protein kinase catalytic subunit beta isoform X1 [K04345; EC 2.7.11.11]
- HK2 (101047634): hexokinase-2 [K00844; EC 2.7.1.1]
- HRAS (101047663): GTPase HRas isoform X2 [K02833]
- 101047748: SHC-transforming protein 1 [K06279]
- CALM2 (101047982): calmodulin [K02183]
- MAPK10 (101048066): mitogen-activated protein kinase 10 isoform X1 [K04440; EC 2.7.11.24]
- PPP1CB (101048398): serine/threonine-protein phosphatase PP1-beta catalytic subunit [K06269; EC 3.1.3.16]
- EIF4E2 (101048462): eukaryotic translation initiation factor 4E type 2 isoform X1 [K03259]
- PPP1CA (101048497): serine/threonine-protein phosphatase PP1-alpha catalytic subunit [K06269; EC 3.1.3.16]
- PHKG1 (101048522): phosphorylase b kinase gamma catalytic chain, skeletal muscle/heart isoform isoform X1 [K00871; EC 2.7.11.19]
- SHC2 (101048523): SHC-transforming protein 2 [K17447]
- CALM1 (101049022): LOW QUALITY PROTEIN: calmodulin [K02183]
- HKDC1 (101049162): putative hexokinase HKDC1 [K00844; EC 2.7.1.1]
- BAD (101049631): bcl2-associated agonist of cell death [K02158]
- GYS1 (101050509): glycogen [starch] synthase, muscle isoform X1 [K00693; EC 2.4.1.11]
- PIK3R3 (101050592): phosphatidylinositol 3-kinase regulatory subunit gamma isoform X1 [K02649]
- RHOQ (101050639): rho-related GTP-binding protein RhoQ [K07194]
- PPP1CC (101050671): serine/threonine-protein phosphatase PP1-gamma catalytic subunit [K06269; EC 3.1.3.16]
- SOCS1 (101050866): suppressor of cytokine signaling 1 [K04694]
- CRKL (101051048): crk-like protein [K04438]
- GSK3B (101051107): glycogen synthase kinase-3 beta isoform X2 [K03083; EC 2.7.11.26]
- PRKAB2 (101051388): 5'-AMP-activated protein kinase subunit beta-2 [K07199]
- BRAF (101052142): serine/threonine-protein kinase B-raf isoform X2 [K04365; EC 2.7.11.1]
- RAPGEF1 (101052399): rap guanine nucleotide exchange factor 1 isoform X1 [K06277]
- PHKB (101052401): phosphorylase b kinase regulatory subunit beta isoform X2 [K07190]
- LIPE (101052652): hormone-sensitive lipase isoform X1 [K07188; EC 3.1.1.79]
- PIK3CD (101052779): phosphatidylinositol 4,5-bisphosphate 3-kinase catalytic subunit delta isoform isoform X1 [K00922; EC 2.7.1.153]
- IKBKB (101052971): inhibitor of nuclear factor kappa-B kinase subunit beta [K07209; EC 2.7.11.10]
- TRIP10 (101053269): cdc42-interacting protein 4 isoform X1 [K07196]
- CBL (101053489): LOW QUALITY PROTEIN: E3 ubiquitin-protein ligase CBL [K04707; EC 2.3.2.27]
- FLOT2 (101053543): flotillin-2 isoform X1 [K07192]
- FOXO1 (101053657): forkhead box protein O1 [K07201]
- PYGM (101053900): glycogen phosphorylase, muscle form [K00688; EC 2.4.1.1]
- MKNK2 (101053960): LOW QUALITY PROTEIN: MAP kinase-interacting serine/threonine-protein kinase 2 [K04372; EC 2.7.11.1]
- RAF1 (101054052): RAF proto-oncogene serine/threonine-protein kinase isoform X2 [K04366; EC 2.7.11.1]
- PHKA2 (101054139): phosphorylase b kinase regulatory subunit alpha, liver isoform isoform X2 [K07190]

Compounds on the reference map, across all species:
D-Glucose; Starch; 3',5'-Cyclic AMP; Phosphatidylinositol-3,4,5-trisphosphate

Related pathways:
- Glycolysis / Gluconeogenesis; Fatty acid biosynthesis; Starch and sucrose metabolism; MAPK signaling pathway; Phosphatidylinositol signaling system; Apoptosis
